Phosphatidylethanolamine biosynthesis in Nitrosomonas oligotropha

Class: Phospholipid metabolism. Proteins placed by automatic annotation (unreviewed entries).

Sub-pathway: phosphatidylethanolamine from CDP-diacylglycerol
Step 2 of 2: phosphatidylserine decarboxylase (EC 4.1.1.65). Genes: psd (SAMN05216333_107126, A0A1H8NII5)
  a 1,2-diacyl-sn-glycero-3-phospho-L-serine + H(+) = a 1,2-diacyl-sn-glycero-3-phosphoethanolamine + CO2 [RHEA:20828]

Not placed at a step:
Other members. Genes: SAMN05216333_11745 (A0A1H8S8T5)
